AGORA2 Actinomyces cardiffensis F0333: Nucleotide salvage pathway
Organism: Actinomyces cardiffensis F0333
4 reactions and 5 genes.

reaction | equation | compartment | EC | gene rule | PMID
Adenine Phosphoribosyltransferase | Adenine + 5-Phospho-alpha-D-ribose 1-diphosphate => AMP + Diphosphate | cytosol | 2.4.2.7, 2.4.2.8 | g.32379.CDS.1156 | -
Guanine Phosphoribosyltransferase | Guanine + 5-Phospho-alpha-D-ribose 1-diphosphate => GMP + Diphosphate | cytosol | 2.4.2.22, 2.4.2.7, 2.4.2.8 | g.32379.CDS.1139 or g.32379.CDS.341 | -
Hypoxanthine Phosphoribosyltransferase (Hypoxanthine) | Hypoxanthine + 5-Phospho-alpha-D-ribose 1-diphosphate => IMP + Diphosphate | cytosol | 2.4.2.8 | g.32379.CDS.1139 | -
uracil phosphoribosyltransferase | 5-Phospho-alpha-D-ribose 1-diphosphate + uracil => Diphosphate + UMP | cytosol | 2.4.2.9 | (g.32379.CDS.662 or g.32379.CDS.1224) and g.32379.CDS.1224 | -